Benzoate degradation - Treponema rectale
KEGG pathway trc00362
Organism: Treponema rectale (Prokaryotes > Bacteria > Spirochaetota > Treponema)
Genes are placed on KEGG's reference pathway by orthology. The organism may not use every step.
Class: Metabolism > Xenobiotics biodegradation and metabolism

Reactions
- 4-Hydroxy-2-oxopentanoate => Acetaldehyde + Pyruvate. Acetaldehyde + Pyruvate <=> 4-Hydroxy-2-oxopentanoate (R00750, EC 4.1.3.39). Catalysed by 4-hydroxy 2-oxovalerate aldolase: DYE49_06825, DYE49_08395.
- 2-Hydroxymuconate <=> gamma-Oxalocrotonate (R03966, EC 5.3.2.6). Catalysed by 4-oxalocrotonate tautomerase: DYE49_09890.
- (S)-3-Hydroxybutanoyl-CoA => Acetoacetyl-CoA. (S)-3-Hydroxybutanoyl-CoA + NADP+ <=> Acetoacetyl-CoA + NADPH + H+ (R01976, EC 1.1.1.157). Catalysed by 3-hydroxybutyryl-CoA dehydrogenase: DYE49_00865.
- Glutaconyl-1-CoA => Crotonoyl-CoA. Glutaconyl-1-CoA <=> Crotonoyl-CoA + CO2 (R03028, EC 1.3.8.6, 7.2.4.5). Catalysed by carboxybiotin decarboxylase: DYE49_00290, DYE49_07645; glutaconyl-CoA/methylmalonyl-CoA decarboxylase subunit gamma: DYE49_00295; glutaconyl-CoA/methylmalonyl-CoA decarboxylase subunit delta: DYE49_00300.
